Pathway: Ubiquinone and other terpenoid-quinone biosynthesis - Halalkalicoccus jeotgali
KEGG pathway hje00130
Organism: Halalkalicoccus jeotgali (Prokaryotes > Archaea > Methanobacteriota > Halalkalicoccus)
Derived from the reference map by orthology, which does not show that the pathway is active here.
Class: Metabolism > Metabolism of cofactors and vitamins

Ubiquinone (UQ), also called coenzyme Q, and plastoquinone (PQ) are electron carriers in oxidative phosphorylation and photosynthesis, respectively. The quinoid nucleus of ubiquinone is derived from the shikimate pathway; 4-hydroxybenzoate is directly formed from chorismate in bacteria, while it can be formed from either chorismate or tyrosine in yeast. The following biosynthesis of terpenoid moiety involves reactions of prenylation, decarboxylation, and three hydroxylations alternating with three methylations. The order of these reactions are somewhat different between bacteria and yeast. Phylloquinone (vitamin K1), menaquinone (vitamin K2), and tocopherol (vitamin E) are fat-soluble vitamins. Phylloquinone is a compound present in all photosynthetic plants serving as a cofactor for photosystem I-mediated electron transport. Menaquinone is an obligatory component of the electron-transfer pathway in bacteria.

## Menaquinone biosynthesis, chorismate (+ polyprenyl-PP) => menaquinol (module M00116, partly present)
1. Chorismate <=> Isochorismate (R01717, EC 5.4.4.2). Catalysed by menaquinone-specific isochorismate synthase: HacjB3_08360.
2. Isochorismate => 2-Succinyl-5-enolpyruvyl-6-hydroxy-3-cyclohexene-1-carboxylate. Isochorismate + 2-Oxoglutarate <=> 2-Succinyl-5-enolpyruvyl-6-hydroxy-3-cyclohexene-1-carboxylate + CO2 (R08165, EC 2.2.1.9). Catalysed by 2-succinyl-5-enolpyruvyl-6-hydroxy-3-cyclohexene-1-carboxylate synthase: HacjB3_08355.
3. 2-Succinyl-5-enolpyruvyl-6-hydroxy-3-cyclohexene-1-carboxylate => (1R,6R)-6-Hydroxy-2-succinylcyclohexa-2,4-diene-1-carboxylate. Reaction R08166. No gene is listed for this step.
4. (1R,6R)-6-Hydroxy-2-succinylcyclohexa-2,4-diene-1-carboxylate => 2-Succinylbenzoate. 2-Succinylbenzoate + H2O <=> (1R,6R)-6-Hydroxy-2-succinylcyclohexa-2,4-diene-1-carboxylate (R04031, EC 4.2.1.113). Catalysed by o-succinylbenzoate synthase: HacjB3_08330.
5. 2-Succinylbenzoate => 2-Succinylbenzoyl-CoA. ATP + 2-Succinylbenzoate + CoA <=> AMP + Diphosphate + 2-Succinylbenzoyl-CoA (R04030, EC 6.2.1.26). Catalysed by o-succinylbenzoate---CoA ligase: HacjB3_08325.
6. 2-Succinylbenzoyl-CoA <=> 1,4-Dihydroxy-2-naphthoyl-CoA. 2-Succinylbenzoyl-CoA <=> 1,4-Dihydroxy-2-naphthoyl-CoA + H2O (R07263, EC 4.1.3.36). Catalysed by naphthoate synthase: HacjB3_08350.
7. 1,4-Dihydroxy-2-naphthoyl-CoA => 1,4-Dihydroxy-2-naphthoate. Reaction R07262. No gene is listed for this step.
8. 1,4-Dihydroxy-2-naphthoate + all-trans-Polyprenyl diphosphate => Demethylmenaquinol. all-trans-Polyprenyl diphosphate + 1,4-Dihydroxy-2-naphthoate <=> Demethylmenaquinol + Diphosphate + CO2 (R10757, EC 2.5.1.74). Catalysed by 1,4-dihydroxy-2-naphthoate polyprenyltransferase: HacjB3_08335.
9. Demethylmenaquinol => Menaquinol. Reaction R09736. No gene is listed for this step.

## Further reactions
  2-Methyl-6-phytylquinol => 2,3-Dimethyl-5-phytylquinol. 2-Methyl-6-phytylquinol + S-Adenosyl-L-methionine <=> 2,3-Dimethyl-5-phytylquinol + S-Adenosyl-L-homocysteine (R07501, EC 2.1.1.295). Catalysed by MPBQ/MSBQ methyltransferase: HacjB3_15446, HacjB3_19178.
  6-Geranylgeranyl-2-methylbenzene-1,4-diol => 6-Geranylgeranyl-2,3-dimethylbenzene-1,4-diol. S-Adenosyl-L-methionine + 6-Geranylgeranyl-2-methylbenzene-1,4-diol <=> S-Adenosyl-L-homocysteine + 6-Geranylgeranyl-2,3-dimethylbenzene-1,4-diol (R10710, EC 2.1.1.295). Catalysed by MPBQ/MSBQ methyltransferase: HacjB3_15446, HacjB3_19178.
  2-Methyl-6-solanyl-1,4-benzoquinol => Plastoquinol-9. S-Adenosyl-L-methionine + 2-Methyl-6-solanyl-1,4-benzoquinol <=> S-Adenosyl-L-homocysteine + Plastoquinol-9 (R10709, EC 2.1.1.295). Catalysed by MPBQ/MSBQ methyltransferase: HacjB3_15446, HacjB3_19178.
